UDP-N-acetyl-alpha-D-glucosamine biosynthesis in Salibacterium qingdaonense

Class: Nucleotide-sugar biosynthesis. Proteins placed by automatic annotation (unreviewed entries).

Sub-pathway: UDP-N-acetyl-alpha-D-glucosamine from N-acetyl-alpha-D-glucosamine 1-phosphate
Step 1 of 1: UDP-N-acetylglucosamine diphosphorylase (EC 2.7.7.23); glucosamine-1-phosphate N-acetyltransferase (EC 2.3.1.157). Genes: glmU (SAMN04488054_14412, A0A1I4QKI8)
  N-acetyl-alpha-D-glucosamine 1-phosphate + UTP + H(+) = UDP-N-acetyl-alpha-D-glucosamine + diphosphate [RHEA:13509]
  alpha-D-glucosamine 1-phosphate + acetyl-CoA = N-acetyl-alpha-D-glucosamine 1-phosphate + CoA + H(+) [RHEA:13725]
